Target: PROM1
Organism: Homo sapiens
Evidence: text mining, prediction, high-throughput screens or automatic expansion of pathway diagrams; not curated as such by hand
Identifier: O43490
Protein name: Prominin-1

Text-mined or predicted regulation:
- HIF1A (Hypoxia-inducible factor 1-alpha) induces transcription of PROM1 [ExTRI, GEREDB; PMID 19738050, 23840432]
- EPAS1 (Endothelial PAS domain-containing protein 1) induces transcription of PROM1 [ExTRI; PMID 23840432]
- GSC (Homeobox protein goosecoid) induces transcription of PROM1 [ExTRI; PMID 22945648]
- HNF1B (Hepatocyte nuclear factor 1-beta) induces transcription of PROM1 [ExTRI; PMID 21703267]
- MYB (Transcriptional activator Myb) induces transcription of PROM1 [ExTRI; PMID 7523384]
- PEG3 (Paternally-expressed gene 3 protein) induces transcription of PROM1 [ExTRI; PMID 11292838]
- SMAD6 (SMAD family member 6) represses transcription of PROM1 [GEREDB; PMID 20196115]
- SMAD7 (SMAD family member 7) represses transcription of PROM1 [GEREDB; PMID 20196115]
- Transcription factors without a cited paper, each regulates transcription of PROM1: CEBPA, CTCF, EGR1, HNF4A, MITF, PRDM14, RUNX1, SPI1, STAT1, TAL1, TFAP2C [PAZAR, DoRothEA confidence D]; ELF3, HOXA9, KMT2A, MEIS1, NANOG, PGR, POU5F1, SOX10, SOX11 [ReMap, DoRothEA confidence D]; FOXA1 [ARACNe-GTEx, PAZAR, DoRothEA confidence D]; GATA3 [JASPAR, PAZAR, DoRothEA confidence C]